misc > alcohol dehydrogenases > cinnamyl alcohol dehydrogenase;misc
Chlamydomonas reinhardtii, MapMan bin assignment (MapMan 3, JGI v5.5)

Parent bin: misc > alcohol dehydrogenases
Child terms with annotated genes: misc > alcohol dehydrogenases > cinnamyl alcohol dehydrogenase;misc > alcohol dehydrogenases;secondary metabolism (6); misc > alcohol dehydrogenases > cinnamyl alcohol dehydrogenase;misc > alcohol dehydrogenases (1)

misc > alcohol dehydrogenases > cinnamyl alcohol dehydrogenase;misc > alcohol dehydrogenases;secondary metabolism (6):
- CHLRE_07g324800v5 (uncharacterized protein)
- CHLRE_12g497500v5 (uncharacterized protein)
- CHLRE_12g497653v5 (uncharacterized protein)
- CHLRE_12g497700v5 (uncharacterized protein)
- CHLRE_12g547800v5 (uncharacterized protein)
- CHLRE_13g569350v5 (uncharacterized protein)

misc > alcohol dehydrogenases > cinnamyl alcohol dehydrogenase;misc > alcohol dehydrogenases (1):
CHLRE_01g023600v5
